O-Antigen nucleotide sugar biosynthesis - Fundicoccus culcitae
KEGG pathway fct00541
Organism: Fundicoccus culcitae (Prokaryotes > Bacteria > Bacilli > Fundicoccus)
Projected from a reference pathway through KEGG orthologs, so not all of it need apply to this organism.
Class: Metabolism > Glycan biosynthesis and metabolism

UDP-L-FucNAc biosynthesis, UDP-GlcNAc => UDP-L-FucNAc (module M00923, complete in this genome):
1) UDP-N-acetyl-alpha-D-glucosamine => UDP-2-acetamido-2,6-dideoxy-beta-L-arabino-hexos-4-ulose. UDP-N-acetyl-alpha-D-glucosamine <=> UDP-2-acetamido-2,6-dideoxy-beta-L-arabino-hexos-4-ulose + H2O (R09697, EC 4.2.1.115). Catalysed by UDP-N-acetylglucosamine 4,6-dehydratase: NRE15_06270.
2) UDP-2-acetamido-2,6-dideoxy-beta-L-arabino-hexos-4-ulose <=> UDP-2-acetamido-2,6-dideoxy-beta-L-lyxo-4-hexulose (R12553, EC 1.1.1.367). Catalysed by UDP-2-acetamido-2,6-beta-L-arabino-hexul-4-ose reductase: NRE15_06265.
3) UDP-2-acetamido-2,6-dideoxy-beta-L-lyxo-4-hexulose => UDP-2-acetamido-2,6-dideoxy-beta-L-talose. UDP-2-acetamido-2,6-dideoxy-beta-L-lyxo-4-hexulose + NADPH + H+ <=> UDP-2-acetamido-2,6-dideoxy-beta-L-talose + NADP+ (R12552, EC 1.1.1.367). Catalysed by UDP-2-acetamido-2,6-beta-L-arabino-hexul-4-ose reductase: NRE15_06265.
4) UDP-2-acetamido-2,6-dideoxy-beta-L-talose <=> UDP-N-acetyl-beta-L-fucosamine (R10676, EC 5.1.3.28). Catalysed by UDP-N-acetyl-L-fucosamine synthase: wecB (NRE15_06260).

UDP-GalNAcA biosynthesis, UDP-GlcNAc => UDP-GalNAcA (module M01036, complete in this genome):
1) UDP-N-acetyl-alpha-D-glucosamine => UDP-N-acetyl-2-amino-2-deoxy-D-glucuronate. UDP-N-acetyl-alpha-D-glucosamine + 2 NAD+ + H2O <=> UDP-N-acetyl-2-amino-2-deoxy-D-glucuronate + 2 NADH + 2 H+ (R00421, EC 1.1.1.136). Catalysed by UDP-N-acetyl-D-glucosamine/UDP-N-acetyl-D-galactosamine dehydrogenase: NRE15_05755.
2) UDP-N-acetyl-2-amino-2-deoxy-D-glucuronate <=> UDP-N-acetyl-D-galactosaminuronic acid (R08706, EC 5.1.3.45). Catalysed by UDP-N-acetylglucosamine/UDP-N-acetyl-alpha-D-glucosaminouronate 4-epimerase: NRE15_05750.
3) From the substrate of step 1: UDP-N-acetyl-alpha-D-glucosamine <=> UDP-N-acetyl-D-galactosamine (R00418, EC 5.1.3.7). Catalysed by UDP-N-acetylglucosamine/UDP-N-acetyl-alpha-D-glucosaminouronate 4-epimerase: NRE15_05750.
4) UDP-N-acetyl-D-galactosamine => UDP-N-acetyl-D-galactosaminuronic acid. UDP-N-acetyl-D-galactosamine + 2 NAD+ + H2O <=> UDP-N-acetyl-D-galactosaminuronic acid + 2 NADH + 2 H+ (R06894, EC 1.1.1.-). Catalysed by UDP-N-acetyl-D-glucosamine/UDP-N-acetyl-D-galactosamine dehydrogenase: NRE15_05755.

Further reactions:
- UDP-N-acetyl-alpha-D-glucosamine => UDP-2-acetamido-4-dehydro-2,6-dideoxyglucose. UDP-N-acetyl-alpha-D-glucosamine <=> UDP-2-acetamido-4-dehydro-2,6-dideoxyglucose + H2O (R10266, EC 4.2.1.135). Catalysed by UDP-N-acetylglucosamine 4,6-dehydratase: NRE15_06305, NRE15_12285.
- UDP-glucose => UDP-glucuronate. UDP-glucose + H2O + 2 NAD+ <=> UDP-glucuronate + 2 NADH + 2 H+ (R00286, EC 1.1.1.22). Catalysed by UDPglucose 6-dehydrogenase: NRE15_05820.
- D-Ribulose 5-phosphate <=> D-Arabinose 5-phosphate. D-Arabinose 5-phosphate <=> D-Ribulose 5-phosphate (R01530, EC 5.3.1.13). Catalysed by arabinose-5-phosphate isomerase: NRE15_12840.
- N-Acetylneuraminate => N-Acetyl-D-mannosamine. N-Acetylneuraminate <=> N-Acetyl-D-mannosamine + Pyruvate (R01811, EC 4.1.3.3). Catalysed by N-acetylneuraminate lyase: NRE15_06490.
- D-Glucose 1-phosphate <=> UDP-glucose. UTP + D-Glucose 1-phosphate <=> Diphosphate + UDP-glucose (R00289, EC 2.7.7.9). Catalysed by UTP--glucose-1-phosphate uridylyltransferase: NRE15_07350, galU (NRE15_13290).
- N-Acetyl-alpha-D-glucosamine 1-phosphate => UDP-N-acetyl-alpha-D-glucosamine. UTP + N-Acetyl-alpha-D-glucosamine 1-phosphate <=> Diphosphate + UDP-N-acetyl-alpha-D-glucosamine (R00416, EC 2.7.7.23). Catalysed by bifunctional UDP-N-acetylglucosamine pyrophosphorylase / glucosamine-1-phosphate N-acetyltransferase: glmU (NRE15_08460).

Modules complete in this genome:
- UDP-L-FucNAc biosynthesis, UDP-GlcNAc => UDP-L-FucNAc (M00923)
- UDP-GalNAcA biosynthesis, UDP-GlcNAc => UDP-GalNAcA (M01036)
